L-tryptophan biosynthesis in Legionella santicrucis

Class: Amino-acid biosynthesis. Proteins placed by automatic annotation (unreviewed entries).

Sub-pathway: L-tryptophan from chorismate
Step 1 of 5: anthranilate synthase (EC 4.1.3.27). Genes: trpE (Lsan_3175, A0A0W0YFM5)
  chorismate + L-glutamine = anthranilate + pyruvate + L-glutamate + H(+) [RHEA:21732]
Step 2 of 5: anthranilate phosphoribosyltransferase (EC 2.4.2.18). Genes: trpD (Lsan_2284, A0A0W0YRC8)
  N-(5-phospho-beta-D-ribosyl)anthranilate + diphosphate = 5-phospho-alpha-D-ribose 1-diphosphate + anthranilate [RHEA:11768]
Step 3 of 5: phosphoribosylanthranilate isomerase (EC 5.3.1.24). Genes: trpF (Lsan_0302, A0A0W0ZEV4)
  N-(5-phospho-beta-D-ribosyl)anthranilate = 1-(2-carboxyphenylamino)-1-deoxy-D-ribulose 5-phosphate [RHEA:21540]
Step 4 of 5: indole-3-glycerol-phosphate synthase (EC 4.1.1.48). Genes: trpC (Lsan_2285, A0A0W0YR71)
  1-(2-carboxyphenylamino)-1-deoxy-D-ribulose 5-phosphate + H(+) = (1S,2R)-1-C-(indol-3-yl)glycerol 3-phosphate + CO2 + H2O [RHEA:23476]
Step 5 of 5: tryptophan synthase (EC 4.2.1.20). Genes: trpA (Lsan_0300, A0A0W0ZEZ3), trpB (Lsan_0301, A0A0W0ZFC3)
  (1S,2R)-1-C-(indol-3-yl)glycerol 3-phosphate + L-serine = D-glyceraldehyde 3-phosphate + L-tryptophan + H2O [RHEA:10532]
